# Folate biosynthesis - Xiashengella succiniciproducens
KEGG pathway alkq00790
Organism: Xiashengella succiniciproducens (Prokaryotes > Bacteria > Bacteroidota > Xiashengella)
Derived from the reference map by orthology, which does not show that the pathway is active here.
Class: Metabolism > Metabolism of cofactors and vitamins

Tetrahydrofolate biosynthesis, GTP => THF (module M00126, complete in this genome)
1. GTP => Formamidopyrimidine nucleoside triphosphate. GTP + H2O <=> Formamidopyrimidine nucleoside triphosphate (R00428, EC 3.5.4.16). Catalysed by GTP cyclohydrolase IA: folE (M9189_11645).
2. Formamidopyrimidine nucleoside triphosphate => 2,5-Diaminopyrimidine nucleoside triphosphate. Formamidopyrimidine nucleoside triphosphate + H2O <=> 2,5-Diaminopyrimidine nucleoside triphosphate + Formate (R05046, EC 3.5.4.16). Catalysed by GTP cyclohydrolase IA: folE.
3. 2,5-Diaminopyrimidine nucleoside triphosphate <=> 2,5-Diamino-6-(5'-triphosphoryl-3',4'-trihydroxy-2'-oxopentyl)-amino-4-oxopyrimidine (R05048, EC 3.5.4.16). Catalysed by GTP cyclohydrolase IA: folE.
4. 2,5-Diamino-6-(5'-triphosphoryl-3',4'-trihydroxy-2'-oxopentyl)-amino-4-oxopyrimidine => 7,8-Dihydroneopterin 3'-triphosphate. 7,8-Dihydroneopterin 3'-triphosphate + H2O <=> 2,5-Diamino-6-(5'-triphosphoryl-3',4'-trihydroxy-2'-oxopentyl)-amino-4-oxopyrimidine (R04639, EC 3.5.4.16). Catalysed by GTP cyclohydrolase IA: folE.
5. 7,8-Dihydroneopterin 3'-triphosphate => Dihydroneopterin phosphate. Reaction R04638. No gene is listed for this step.
6. Dihydroneopterin phosphate => 7,8-Dihydroneopterin. Reaction R04621. No gene is listed for this step.
  Alternative to steps 5-6: 7,8-Dihydroneopterin 3'-triphosphate => 7,8-Dihydroneopterin. 7,8-Dihydroneopterin 3'-triphosphate + 3 H2O <=> 7,8-Dihydroneopterin + 3 Orthophosphate (R04620, EC 3.1.3.1). Catalysed by alkaline phosphatase: M9189_09760.
7. 7,8-Dihydroneopterin => 6-(Hydroxymethyl)-7,8-dihydropterin. 7,8-Dihydroneopterin <=> Glycolaldehyde + 6-(Hydroxymethyl)-7,8-dihydropterin (R03504, EC 4.1.2.25). Catalysed by 7,8-dihydroneopterin aldolase/epimerase/oxygenase: folB (M9189_12305).
8. 6-(Hydroxymethyl)-7,8-dihydropterin => 6-Hydroxymethyl-7,8-dihydropterin diphosphate. ATP + 6-(Hydroxymethyl)-7,8-dihydropterin <=> AMP + 6-Hydroxymethyl-7,8-dihydropterin diphosphate (R03503, EC 2.7.6.3). Catalysed by 2-amino-4-hydroxy-6-hydroxymethyldihydropteridine diphosphokinase: folK (M9189_12525).
9. From the product of step 7: 6-(Hydroxymethyl)-7,8-dihydropterin => Dihydropteroate. 6-(Hydroxymethyl)-7,8-dihydropterin + 4-Aminobenzoate <=> Dihydropteroate + H2O (R03066, EC 2.5.1.15). Catalysed by dihydropteroate synthase: folP (M9189_06560).
10. From the product of step 8: 6-Hydroxymethyl-7,8-dihydropterin diphosphate => Dihydropteroate. 6-Hydroxymethyl-7,8-dihydropterin diphosphate + 4-Aminobenzoate <=> Diphosphate + Dihydropteroate (R03067, EC 2.5.1.15). Catalysed by dihydropteroate synthase: folP.
11. Dihydropteroate => Dihydrofolate. ATP + Dihydropteroate + L-Glutamate <=> ADP + Orthophosphate + Dihydrofolate (R02237, EC 6.3.2.12, 6.3.2.17). Catalysed by dihydrofolate synthase / folylpolyglutamate synthase: M9189_11370.
12. Dihydrofolate <=> Tetrahydrofolate. Tetrahydrofolate + NAD+ <=> Dihydrofolate + NADH + H+ (R00936, EC 1.5.1.3). Catalysed by dihydrofolate reductase: M9189_01105. Alternatively: Tetrahydrofolate + NADP+ <=> Dihydrofolate + NADPH + H+ (R00939, EC 1.5.1.3). Catalysed by dihydrofolate reductase: M9189_01105.

PreQ1 biosynthesis, GTP => 7-Aminomethyl-7-deazaguanine (module M00988, complete in this genome)
1. GTP => Formamidopyrimidine nucleoside triphosphate. Reaction R00428 (folE), as in step 1 of module M00126.
2. Formamidopyrimidine nucleoside triphosphate => 2,5-Diaminopyrimidine nucleoside triphosphate. Reaction R05046 (folE), as in step 2 of module M00126.
3. 2,5-Diaminopyrimidine nucleoside triphosphate => 2,5-Diamino-6-(5'-triphosphoryl-3',4'-trihydroxy-2'-oxopentyl)-amino-4-oxopyrimidine. Reaction R05048 (folE), as in step 3 of module M00126.
4. 2,5-Diamino-6-(5'-triphosphoryl-3',4'-trihydroxy-2'-oxopentyl)-amino-4-oxopyrimidine => 7,8-Dihydroneopterin 3'-triphosphate. Reaction R04639 (folE), as in step 4 of module M00126.
5. 7,8-Dihydroneopterin 3'-triphosphate => 6-Carboxy-5,6,7,8-tetrahydropterin. 7,8-Dihydroneopterin 3'-triphosphate + H2O <=> 6-Carboxy-5,6,7,8-tetrahydropterin + Acetaldehyde + Triphosphate (R09959, EC 4.1.2.50). Catalysed by 6-pyruvoyltetrahydropterin/6-carboxytetrahydropterin synthase: M9189_00345.
6. 6-Carboxy-5,6,7,8-tetrahydropterin => 7-Carboxy-7-carbaguanine. 6-Carboxy-5,6,7,8-tetrahydropterin <=> 7-Carboxy-7-carbaguanine + Ammonia (R10002, EC 4.3.99.3). Catalysed by 7-carboxy-7-deazaguanine synthase: M9189_06525.
7. 7-Carboxy-7-carbaguanine => 7-Cyano-7-carbaguanine. 2 ATP + Ammonia + 7-Carboxy-7-carbaguanine <=> 2 AMP + 2 Diphosphate + 7-Cyano-7-carbaguanine (R09978, EC 6.3.4.20). Catalysed by 7-cyano-7-deazaguanine synthase: queC (M9189_06530).
8. 7-Cyano-7-carbaguanine => 7-Aminomethyl-7-carbaguanine. 7-Aminomethyl-7-carbaguanine + 2 NADP+ <=> 7-Cyano-7-carbaguanine + 2 NADPH + 2 H+ (R07605, EC 1.7.1.13). Catalysed by 7-cyano-7-deazaguanine reductase: M9189_06520.

Further reactions
  GTP => 2,5-Diamino-6-(5-phospho-D-ribosylamino)pyrimidin-4(3H)-one. GTP + 4 H2O <=> Formate + 2,5-Diamino-6-(5-phospho-D-ribosylamino)pyrimidin-4(3H)-one + 2 Orthophosphate (R00425, EC 3.5.4.25). Catalysed by 3,4-dihydroxy 2-butanone 4-phosphate synthase / GTP cyclohydrolase II: M9189_03825.
  7,8-Dihydroneopterin 3'-triphosphate => 6-Pyruvoyltetrahydropterin. 7,8-Dihydroneopterin 3'-triphosphate <=> 6-Pyruvoyltetrahydropterin + Triphosphate (R04286, EC 4.2.3.12). Catalysed by 6-pyruvoyltetrahydropterin/6-carboxytetrahydropterin synthase: M9189_00345.
  7,8-Dihydroneopterin 3'-triphosphate <=> 7,8-Dihydromonapterin 3'-triphosphate (R11082, EC 5.1.99.7). Catalysed by D-erythro-7,8-dihydroneopterin triphosphate epimerase: M9189_04450.
  7,8-Dihydroneopterin => 7,8-Dihydroxanthopterin. 7,8-Dihydroneopterin + Oxygen <=> 7,8-Dihydroxanthopterin + Formate + Glycolaldehyde (R11037, EC 1.13.11.81). Catalysed by 7,8-dihydroneopterin aldolase/epimerase/oxygenase: folB.
  7,8-Dihydroneopterin <=> 7,8-Dihydromonapterin (R11073, EC 5.1.99.8). Catalysed by 7,8-dihydroneopterin aldolase/epimerase/oxygenase: folB.
  4-(beta-D-Ribofuranosyl)aniline 5'-phosphate + 6-Hydroxymethyl-7,8-dihydropterin diphosphate => N-[(7,8-Dihydropterin-6-yl)methyl]-4-(beta-D-ribofuranosyl)aniline 5'-phosphate. 6-Hydroxymethyl-7,8-dihydropterin diphosphate + 4-(beta-D-Ribofuranosyl)aniline 5'-phosphate <=> N-[(7,8-Dihydropterin-6-yl)methyl]-4-(beta-D-ribofuranosyl)aniline 5'-phosphate + Diphosphate (R10339, EC 2.5.1.105). Catalysed by 7,8-dihydropterin-6-yl-methyl-4-(beta-D-ribofuranosyl)aminobenzene 5'-phosphate synthase: M9189_02950.
  Dihydrofolate <=> Folate. Dihydrofolate + NAD+ <=> Folate + NADH + H+ (R02235, EC 1.5.1.3). Catalysed by dihydrofolate reductase: M9189_01105.
  Folate => Tetrahydrofolate. Tetrahydrofolate + 2 NAD+ <=> Folate + 2 NADH + 2 H+ (R00937, EC 1.5.1.3). Catalysed by dihydrofolate reductase: M9189_01105.
  Tetrahydrofolate <=> THF-L-glutamate. ATP + Tetrahydrofolate + L-Glutamate <=> ADP + Orthophosphate + THF-L-glutamate (R00942, EC 6.3.2.17). Catalysed by dihydrofolate synthase / folylpolyglutamate synthase: M9189_11370.
  Folate => Tetrahydrofolate. Tetrahydrofolate + 2 NADP+ <=> Folate + 2 NADPH + 2 H+ (R00940, EC 1.5.1.3). Catalysed by dihydrofolate reductase: M9189_01105.
  Dihydrofolate <=> Folate. Dihydrofolate + NADP+ <=> Folate + NADPH + H+ (R02236, EC 1.5.1.3). Catalysed by dihydrofolate reductase: M9189_01105.
  7,8-Dihydrobiopterin => Tetrahydrobiopterin. Tetrahydrobiopterin + NADP+ <=> 7,8-Dihydrobiopterin + NADPH + H+ (R11765, EC 1.5.1.3). Catalysed by dihydrofolate reductase: M9189_01105.
  Chorismate => 4-Amino-4-deoxychorismate. Chorismate + L-Glutamine <=> 4-Amino-4-deoxychorismate + L-Glutamate (R01716, EC 2.6.1.85). Catalysed by para-aminobenzoate synthetase component I: M9189_08320.
  THF-polyglutamate <=> THF-polyglutamate. ATP + THF-polyglutamate(n) + L-Glutamate <=> ADP + Orthophosphate + THF-polyglutamate(n+1) (R04241, EC 6.3.2.17). Catalysed by dihydrofolate synthase / folylpolyglutamate synthase: M9189_11370.

Modules complete in this genome
  Tetrahydrofolate biosynthesis, GTP => THF (M00126)
  PreQ1 biosynthesis, GTP => 7-Aminomethyl-7-deazaguanine (M00988)
